Organism: Beta vulgaris subsp. vulgaris
Source: MapMan bin assignment (MapMan store resource 534)

Genes assigned to this bin (1):
- bv4_081060_eomp

MapMan bin: Protein modification > phosphorylation > CAMK protein kinase superfamily > SNF1-related SnRK1 kinase complex > regulatory subunit betagamma
Identifier: 18.4.5.1.4
Parent bin: Protein modification > phosphorylation > CAMK protein kinase superfamily > SNF1-related SnRK1 kinase complex
